Caprolactam degradation - Mycolicibacterium phlei
KEGG pathway mphl00930
Organism: Mycolicibacterium phlei (Prokaryotes > Bacteria > Actinomycetota > Mycolicibacterium)
Derived from the reference map by orthology, which does not show that the pathway is active here.
Class: Metabolism > Xenobiotics biodegradation and metabolism

[Reactions]
  Cyclohexanone => epsilon-Caprolactone. Cyclohexanone + Oxygen + NADPH + H+ <=> epsilon-Caprolactone + NADP+ + H2O (R02231, EC 1.14.13.22). Catalysed by cyclohexanone monooxygenase: hapE_4 (MPHLCCUG_02191).
  Adipyl-CoA => 5-Carboxy-2-pentenoyl-CoA. Adipyl-CoA + FAD <=> 5-Carboxy-2-pentenoyl-CoA + FADH2 (R06943, EC 1.3.99.-). Catalysed by acyl-CoA dehydrogenase: mmgC_6 (MPHLCCUG_01887).
  5-Carboxy-2-pentenoyl-CoA => (3S)-3-Hydroxyadipyl-CoA. 5-Carboxy-2-pentenoyl-CoA + H2O <=> (3S)-3-Hydroxyadipyl-CoA (R06942, EC 4.2.1.17). Catalysed by enoyl-CoA hydratase: echA8_17 (MPHLCCUG_04271), MPHLCCUG_03658, echA8_11 (MPHLCCUG_02875), MPHLCCUG_01989; 3-hydroxyacyl-CoA dehydrogenase / enoyl-CoA hydratase / 3-hydroxybutyryl-CoA epimerase: fadJ (MPHLCCUG_00772).
  (3S)-3-Hydroxyadipyl-CoA => 3-Oxoadipyl-CoA. (3S)-3-Hydroxyadipyl-CoA + NAD+ <=> 3-Oxoadipyl-CoA + NADH + H+ (R06941, EC 1.1.1.35). Catalysed by 3-hydroxyacyl-CoA dehydrogenase / enoyl-CoA hydratase / 3-hydroxybutyryl-CoA epimerase: fadJ.
  Cyclohexane => Cyclohexanol. Cyclohexane + Oxygen + NADH + H+ <=> Cyclohexanol + NAD+ + H2O (R06945, EC 1.14.15.3). Catalysed by alkane 1-monooxygenase: alkB (MPHLCCUG_01637).

[Compounds on the reference map, across all species]
Cyclohexanone; Cyclohexylamine; Cyclohexanol; 2-Hydroxycyclohexan-1-one; N-(6-Aminohexanoyl)-6-aminohexanoate; epsilon-Caprolactone; 3-Oxoadipyl-CoA; 6-Aminohexanoate; Cyclohexylsulfamate; 6-Hydroxyhexan-6-olide; trans-1,2-Cyclohexanediol; 1,8-Diazacyclotetradecane-2,9-dione; Adipate semialdehyde; 6-Hydroxyhexanoic acid; Adipate; Cyclohexane-1,2-dione; epsilon-Caprolactam; Cyclohexane; N-Cyclohexylformamide; Cyclohexyl isocyanide; cis-1,2-Cyclohexanediol; Adipyl-CoA; 5-Carboxy-2-pentenoyl-CoA; (3S)-3-Hydroxyadipyl-CoA; [N-(6-Aminohexanoyl)]n; 6-Aminohexanoate cyclic oligomer

[Related pathways]
  Benzoate degradation
